# Tryptophan metabolism - Zingiber officinale (ginger)
KEGG pathway zof00380
Organism: Zingiber officinale (ginger) (Eukaryotes > Plants > Monocots > Ginger family)
Projected from a reference pathway through KEGG orthologs, so not all of it need apply to this organism.
Class: Metabolism > Amino acid metabolism

Melatonin biosynthesis, plants, tryptophan => serotonin => melatonin (module M00936, partly present):
1. L-Tryptophan => Tryptamine. L-Tryptophan <=> Tryptamine + CO2 (R00685, EC 4.1.1.105, 4.1.1.28). Catalysed by aromatic-L-amino-acid/L-tryptophan decarboxylase: 122013665.
2. Tryptamine => Serotonin. Reaction R12659. No gene is listed for this step.
3. Serotonin => N-Acetylserotonin. Acetyl-CoA + Serotonin <=> CoA + N-Acetylserotonin (R02911, EC 2.3.1.87). Catalysed by aralkylamine N-acetyltransferase: 121973620, 121977966, 122009012, 122014621.
4. N-Acetylserotonin => Melatonin. S-Adenosyl-L-methionine + N-Acetylserotonin <=> S-Adenosyl-L-homocysteine + Melatonin (R03130, EC 2.1.1.4). Catalysed by caffeic acid 3-O-methyltransferase / acetylserotonin O-methyltransferase / flavone 3'-O-methyltransferase: 122000275, 122032468, 122032830, 122034804.

Further reactions:
* 5-Hydroxy-L-tryptophan => Serotonin. 5-Hydroxy-L-tryptophan <=> Serotonin + CO2 (R02701, EC 4.1.1.28). Catalysed by aromatic-L-amino-acid/L-tryptophan decarboxylase: 122013665.
* 3-Hydroxyanthranilate => Cinnavalininate. 2 3-Hydroxyanthranilate + 4 Oxygen <=> Cinnavalininate + 2 Superoxide + 2 Hydrogen peroxide + 2 H+ (R02670, EC 1.11.1.6). Catalysed by catalase: 121969953, 121975108, 121980837, 121984709, 122014738.
* Indole-3-acetaldehyde => Indole-3-acetate. Indole-3-acetaldehyde + NAD+ + H2O <=> Indole-3-acetate + NADH + H+ (R02678, EC 1.2.1.3). Catalysed by aldehyde dehydrogenase (NAD+): 121967559, 121982356, 121986242, 122001027, 122005308, 122017739, 122027050, 122029435, 122040918, 122045429, 122049409, 122052791; aldehyde dehydrogenase family 7 member A1: 121988679, 121997609, 122041536, 122046049.
* Indole-3-acetaldehyde => Indole-3-acetate. Indole-3-acetaldehyde + Oxygen + H2O <=> Indole-3-acetate + Hydrogen peroxide (R02681, EC 1.2.3.7). Catalysed by indole-3-acetaldehyde oxidase: 122001229, 122005521, 122008453, 122014832, 122014905, 122014911, 122046391, 122046414.
* Indolepyruvate => Indole-3-acetate. Indolepyruvate + NADPH + H+ + Oxygen <=> Indole-3-acetate + NADP+ + H2O + CO2 (R10181, EC 1.14.13.168). Catalysed by indole-3-pyruvate monooxygenase: 121971848, 121972905, 121973155, 121977264, 121977402, 121978004, 121981909, 121985750, 121990350, 121992967, 121996838, 121999921, 121999976, 122000922, 122000931, 122001798, 122002083, 122003603, 122004120, 122004728, 122006082, 122007410, 122008935, 122010502, 122011254, 122011837, 122011922, 122012014, 122012686, 122013471, 122014017, 122014624, 122015053, 122016301, 122019342, 122021617, 122023105, 122024616, 122024847, 122028695, 122031726, 122039753, 122040266, 122049194, 122050851, 122051794, 122055274.
* Indolepyruvate => L-Tryptophan. L-Methionine + Indolepyruvate <=> 4-Methylthio-2-oxobutanoic acid + L-Tryptophan (R12055, EC 2.6.1.-). Catalysed by aromatic aminotransferase: 122004847, 122009529, 122016557, 122035979, 122042973, 122047484.
* (Indol-3-yl)acetamide => Indole-3-acetate. (Indol-3-yl)acetamide + H2O <=> Indole-3-acetate + Ammonia (R03096, EC 3.5.1.4). Catalysed by amidase: 121969728, 121974854, 121981057, 122009099, 122027255, 122029605.
* L-Tryptophan => Indolepyruvate. L-Tryptophan + Pyruvate <=> Indolepyruvate + L-Alanine (R10180, EC 2.6.1.99). Catalysed by L-tryptophan---pyruvate aminotransferase: 121967980, 121971938, 121976960, 121982295, 122019349, 122023114, 122053463, 122055618.
* 2-Oxoadipate => Glutaryl-CoA. 2-Oxoadipate + CoA + NAD+ <=> Glutaryl-CoA + CO2 + NADH + H+ (R01933, EC 1.2.1.-). Catalysed by dihydrolipoyl dehydrogenase: 121982037, 121985907, 122009962, 122015401, 122031834, 122034484; 2-oxoglutarate dehydrogenase E2 component (dihydrolipoamide succinyltransferase): 121970191, 121971628, 121975276, 121976025.
* Crotonoyl-CoA => (S)-3-Hydroxybutanoyl-CoA. (S)-3-Hydroxybutanoyl-CoA <=> Crotonoyl-CoA + H2O (R03026, EC 4.2.1.17). Catalysed by enoyl-CoA hydratase: 122047411.
* Acetoacetyl-CoA => Acetyl-CoA. 2 Acetyl-CoA <=> CoA + Acetoacetyl-CoA (R00238, EC 2.3.1.9). Catalysed by acetyl-CoA C-acetyltransferase: 122026866, 122029512, 122032178, 122034576.
* 5-Hydroxykynurenine => 5-Hydroxykynurenamine. 5-Hydroxykynurenamine + CO2 <=> 5-Hydroxykynurenine (R04909, EC 4.1.1.28). Catalysed by aromatic-L-amino-acid/L-tryptophan decarboxylase: 122013665.
* 5-Hydroxyindoleacetaldehyde => 5-Hydroxyindoleacetate. 5-Hydroxyindoleacetaldehyde + NAD+ + H2O <=> 5-Hydroxyindoleacetate + H+ + NADH (R04903, EC 1.2.1.3). Catalysed by aldehyde dehydrogenase (NAD+): 121967559, 121982356, 121986242, 122001027, 122005308, 122017739, 122027050, 122029435, 122040918, 122045429, 122049409, 122052791; aldehyde dehydrogenase family 7 member A1: 121988679, 121997609, 122041536, 122046049.

Compounds on the reference map, across all species:
Acetyl-CoA; L-Tryptophan; Anthranilate; 2-Oxoadipate; L-Kynurenine; Indolepyruvate; Acetoacetyl-CoA; Tryptamine; Indole; Glutaryl-CoA; 3-Hydroxyanthranilate; Indole-3-acetaldehyde; 5-Hydroxy-L-tryptophan; Serotonin; Crotonoyl-CoA; Indole-3-acetate; Indole-3-ethanol; N-Acetylserotonin; 7,8-Dihydroxykynurenate; (S)-3-Hydroxybutanoyl-CoA; 7,8-Dihydro-7,8-dihydroxykynurenate; 4-(2-Aminophenyl)-2,4-dioxobutanoate; Melatonin; 4-Hydroxy-2-quinolinecarboxylic acid; 2-Aminophenol; 2-Aminophenoxazin-3-one; N-Acetylisatin; 2-Aminomuconate; N-Acetylindoxyl; Xanthurenic acid; (Indol-3-yl)acetamide; L-Formylkynurenine; 2,3-Dihydroxyindole; Indole-3-acetaldehyde oxime; 3-Indoleacetonitrile; 3-Hydroxy-L-kynurenine; (Indol-3-yl)glycolaldehyde; gamma-Oxalocrotonate; 2-Formylaminobenzaldehyde; Quinolinate; 2-Aminomuconate semialdehyde; 2-Amino-3-carboxymuconate semialdehyde; 5-Hydroxyindoleacetaldehyde; 5-Hydroxyindoleacetate; 3-Hydroxykynurenamine; 4,8-Dihydroxyquinoline; 5-Hydroxykynurenamine; 4,6-Dihydroxyquinoline; Cinnavalininate; 5-(3'-Carboxy-3'-oxopropenyl)-4,6-dihydroxypicolinate; Formyl-N-acetyl-5-methoxykynurenamine; 6-Hydroxymelatonin; 3-Methylindolepyruvate; 4-(2-Amino-3-hydroxyphenyl)-2,4-dioxobutanoate; 5-Hydroxyindolepyruvate; Formyl-5-hydroxykynurenamine; 5-Hydroxy-N-formylkynurenine; 5-Hydroxykynurenine; 4-(2-Amino-5-hydroxyphenyl)-2,4-dioxobutanoate; Formylanthranilate; 5-(2'-Formylethyl)-4,6-dihydroxypicolinate; 5-(2'-Carboxyethyl)-4,6-dihydroxypicolinate; 5-(3'-Carboxy-3'-oxopropyl)-4,6-dihydroxypicolinate; Indoxyl; 5-Methoxytryptamine; 5-Methoxyindoleacetate; 6-Hydroxykynurenate; 8-Methoxykynurenate; 3-Methoxyanthranilate; 5-Hydroxyindoleacetylglycine; 3-Methyldioxyindole; 2-Formaminobenzoylacetate; Glucobrassicin; N-Methylserotonin; N-Methyltryptamine; Skatole; Picolinic acid; Indolylmethylthiohydroximate; Indolylmethyl-desulfoglucosinolate; S-(Indolylmethylthiohydroximoyl)-L-cysteine; N-Hydroxyl-tryptamine; (R)-(Indol-3-yl)lactate; 2-Oxoindole-3-acetate; Didemethylasterriquinone D

Related pathways:
* Glycolysis / Gluconeogenesis; Phenylalanine, tyrosine and tryptophan biosynthesis; Nicotinate and nicotinamide metabolism
